Activation, translocation and oligomerization of BAX

Organism: Canis familiaris
Source: Reactome R-CFA-114294; GO: positive regulation of mitochondrial outer membrane permeabilization involved in apoptotic signaling pathway (GO:1901030)

Inferred computationally, by protein orthology, from the curated human pathway; names of forms and residue numbers follow that pathway's proteins.

References, PMID: 11136736, 12193163, 10629050

Part of: Intrinsic Pathway for Apoptosis

Steps in order:

Reaction 1: tBID binds to inactive BAX protein
Reaction: BAX + BID(61-195) -> tBID bound to inactive BAX
Compartment: cytosol
Where:
  tBID bound to inactive BAX = complex of BAX, BID(61-195)
References, PMID: 10629050
Follows, from another pathway: Caspase-8 activates BID by cleavage (in Activation of BID and translocation to mitochondria); Granzyme-B activates BID by cleavage (in Activation of BID and translocation to mitochondria)
Next: step 2

Reaction 2: tBID activates BAX protein
Reaction: tBID bound to inactive BAX -> BAX + BID(61-195)
Compartment: cytosol
References, PMID: 10085289, 10629050
Next: step 3

Reaction 3: Translocation of activated BAX to the mitochondria
Reaction: BAX [cytosol] -> BAX [mitochondrial outer membrane]
References, PMID: 12624108, 11136736, 12176904, 10629050
Next: step 4

Reaction 4: Oligomerization of BAX at the mitochondrial membrane
Reaction: 2 BAX -> Activated BAX
Compartment: mitochondrial outer membrane
Where:
  Activated BAX = complex of 2 BAX
References, PMID: 11136736
Leads on, in another pathway, to: Release of SMAC (DIABLO) from mitochondria (in Release of apoptotic factors from the mitochondria); Release of Cytochrome c from mitochondria (in Release of apoptotic factors from the mitochondria)

Participating genes (2): BAX, BID